2763061.3 (emmamglass/ProbioticsAndWomensHealth): Streptomycin biosynthesis
Organism: Roseburia lenta
6 reactions and 8 genes.
The model file names no subsystems; reactions are grouped by the subsystem or pathway that their identifiers have in BiGG, VMH, KEGG or MetaCyc, so a group may be only a fragment of its pathway.
Gene identifiers with a prefix, such as ntr:B0W44_08980, appear to be sequence matches in KEGG and can belong to other species.

reaction | equation | compartment | EC | gene rule | PMID
rxn34232_c: Hexokinase | ATP + D-Glucose <=> ADP + H+ + D-glucose-6-phosphate | cytosol | 2.7.1.1, 2.7.1.2 | ntr:B0W44_08980 or phs:C2L64_03465 or rim:ROI_01400 | -
rxn33715_c: Dttp:Alpha-D-Glucose-1-Phosphate Thymidylyltransferase | Glucose-1-phosphate + TTP <=> PPi + dTDPglucose | cytosol | 2.7.7.24 | rho:RHOM_12370 | -
rxn33182_c: Dtdp-Glucose 4,6-Dehydratase | dTDPglucose => dTDP-4-oxo-6-deoxy-D-glucose + H2O | cytosol | 4.2.1.46 | rim:ROI_04430 | -
rxn02000_c: dTDP-4-dehydro-6-deoxy-D-glucose 3,5-epimerase | dTDP-4-oxo-6-deoxy-D-glucose <=> dTDP-4-oxo-L-rhamnose | cytosol | 5.1.3.13 | rix:RO1_34770 | -
rxn32259_c: Dtdp-4-Dehydrorhamnose Reductase | NADPH + dTDP-4-oxo-L-rhamnose + H+ <=> NADP + dTDP-rhamnose | cytosol | 1.1.1.133 | pxv:FXF36_03455 | -
rxn28001_c: Myo-Inositol-1(Or 4)-Monophosphatase | Inositol 3-phosphate + H2O => Phosphate + L-Inositol | cytosol | 3.1.3.25 | pru:PRU_1146 | -

Genes: pxv:FXF36_03455, ntr:B0W44_08980, phs:C2L64_03465, rim:ROI_01400, rim:ROI_04430, rix:RO1_34770, rho:RHOM_12370, pru:PRU_1146